# Taurine and hypotaurine metabolism - Actinomadura madurae
KEGG pathway amaz00430
Organism: Actinomadura madurae (Prokaryotes > Bacteria > Actinomycetota > Actinomadura)
Derived from the reference map by orthology, which does not show that the pathway is active here.
Class: Metabolism > Metabolism of other amino acids

[Reactions]
* L-Cysteate => Taurine. L-Cysteate <=> Taurine + CO2 (R01682, EC 4.1.1.15). Catalysed by glutamate decarboxylase: LUW76_38315.
* L-Glutamate => 2-Oxoglutarate. L-Glutamate + NAD+ + H2O <=> 2-Oxoglutarate + Ammonia + NADH + H+ (R00243, EC 1.4.1.2). Catalysed by glutamate dehydrogenase: LUW76_17795.
* Taurine => 5-L-Glutamyl-taurine. (5-L-Glutamyl)-peptide + Taurine <=> Peptide + 5-L-Glutamyl-taurine (R01687, EC 2.3.2.2). Catalysed by gamma-glutamyltranspeptidase / glutathione hydrolase: ggt (LUW76_41170), LUW76_46090.
* L-Alanine <=> Pyruvate. L-Alanine + NAD+ + H2O <=> Pyruvate + Ammonia + NADH + H+ (R00396, EC 1.4.1.1). Catalysed by alanine dehydrogenase: ald (LUW76_41205), ald (LUW76_44980).
* 3-Sulfino-L-alanine => Hypotaurine. 3-Sulfino-L-alanine <=> Hypotaurine + CO2 (R02466, EC 4.1.1.15). Catalysed by glutamate decarboxylase: LUW76_38315.

[Compounds on the reference map, across all species]
Pyruvate; Acetyl-CoA; L-Glutamate; 2-Oxoglutarate; Acetate; L-Alanine; Acetaldehyde; Sulfite; L-Cysteine; Acetyl phosphate; Taurine; L-Cysteate; Hypotaurine; Sulfoacetaldehyde; 3-Sulfino-L-alanine; Cysteamine; Taurocyamine; N-Phosphotaurocyamine; Taurocholate; 2-Hydroxyethanesulfonate; 5-L-Glutamyl-taurine; Aminoacetaldehyde; Sulfoacetate; Sulfoacetyl-CoA

[Related pathways]
* Cysteine and methionine metabolism; Cyanoamino acid metabolism; Glutathione metabolism; Pyruvate metabolism; Sulfur metabolism
